L-isoleucine biosynthesis in Photorhabdus temperata J3

Class: Amino-acid biosynthesis. Proteins placed by automatic annotation (unreviewed entries).

Sub-pathway: 2-oxobutanoate from L-threonine
Step 1 of 1: threonine ammonia-lyase (EC 4.3.1.19). Genes: ilvA (O185_02370, U7R5K8)
  L-threonine = 2-oxobutanoate + NH4(+) [RHEA:22108]

Sub-pathway: L-isoleucine from 2-oxobutanoate
Step 1 of 4: acetolactate synthase (EC 2.2.1.6). Genes: O185_24045 (U7QRH4), ilvH (O185_00450, U7R6I0), O185_02390 (U7R7A5)
  2 pyruvate + H(+) = (2S)-2-acetolactate + CO2 [RHEA:25249]
Step 2 of 4: ketol-acid reductoisomerase (NADP(+)) (EC 1.1.1.86); ketol-acid reductoisomerase [NAD(P)(+)] (EC 1.1.1.383). Genes: ilvC (O185_02300, U7R3X1)
  (2R)-2,3-dihydroxy-3-methylbutanoate + NADP(+) = (2S)-2-acetolactate + NADPH + H(+) [RHEA:22068]
  (2R,3R)-2,3-dihydroxy-3-methylpentanoate + NADP(+) = (S)-2-ethyl-2-hydroxy-3-oxobutanoate + NADPH + H(+) [RHEA:13493]
Step 3 of 4: dihydroxy-acid dehydratase (EC 4.2.1.9). Genes: ilvD (O185_02375, U7R3Y4)
  (2R)-2,3-dihydroxy-3-methylbutanoate = 3-methyl-2-oxobutanoate + H2O [RHEA:24809]
  (2R,3R)-2,3-dihydroxy-3-methylpentanoate = (S)-3-methyl-2-oxopentanoate + H2O [RHEA:27694]
Step 4 of 4: branched-chain-amino-acid transaminase (EC 2.6.1.42). Genes: ilvE (O185_02380, U7R3B2)
  L-leucine + 2-oxoglutarate = 4-methyl-2-oxopentanoate + L-glutamate [RHEA:18321]
  L-isoleucine + 2-oxoglutarate = (S)-3-methyl-2-oxopentanoate + L-glutamate [RHEA:24801]
  L-valine + 2-oxoglutarate = 3-methyl-2-oxobutanoate + L-glutamate [RHEA:24813]
Step 4 of 4: branched-chain-amino-acid transaminase (EC 2.6.1.42). Genes: ilvE (O185_12135, U7R0B2)
  L-isoleucine + 2-oxoglutarate = (S)-3-methyl-2-oxopentanoate + L-glutamate [RHEA:24801]
  L-valine + 2-oxoglutarate = 3-methyl-2-oxobutanoate + L-glutamate [RHEA:24813]
  L-leucine + 2-oxoglutarate = 4-methyl-2-oxopentanoate + L-glutamate [RHEA:18321]
